Menaquinone biosynthesis in Streptococcus agalactiae 2603VR

Genome GCF_000007265.1 (Bacilli); 5 of 12 orthologous groups present.

- MenH, 2-succinyl-6-hydroxy-2,4-cyclohexadiene-1-carboxylate synthase (COG0596; EC 4.2.99.20): SAG_RS06165 (WP_000790435.1, 343 aa), SAG_RS06170 (WP_001033940.1, 339 aa), SAG_RS06175 (WP_001033956.1, 353 aa), SAG_RS13165 (WP_000138570.1, 247 aa)
- MenE/FadK, O-succinylbenzoic acid-CoA ligase (COG0318; EC 6.2.1.26): SAG_RS05165 (WP_000894050.1, 409 aa)
- MenA, 1,4-dihydroxy-2-naphthoate polyprenyltransferase (COG1575; EC 2.5.1.74): SAG_RS11300 (WP_000174552.1, 299 aa)
- Add, 6-amino-6-deoxyfutalosine deaminase (COG1816; EC 3.5.4.40): SAG_RS05510 (WP_000189639.1, 340 aa)
- MtnN, Futalosine hydrolase (COG0775; EC 3.2.2.26): SAG_RS10325 (WP_000689757.1, 229 aa)
Not found in this genome: MenF (COG1169), MenD (COG1165), MenC (COG1441), MenB (COG0447), FadM (COG0824), MqnA (COG1427), MqnD (COG2107)
